AGORA2 Alkaliphilus transvaalensis ATCC 700919: Histidine metabolism
Organism: Alkaliphilus transvaalensis ATCC 700919
14 reactions and 15 genes.

1. ATP phosphoribosyltransferase, EC 2.4.2.17
   ATP + 5-Phospho-alpha-D-ribose 1-diphosphate -> Diphosphate + 1-(5-Phosphoribosyl)-ATP  (cytosol)
   Genes: T335_RS0109440 or (unknown gene and T335_RS20320)

2. phosphoribosyl-ATP pyrophosphatase, EC 3.6.1.31
   Water + 1-(5-Phosphoribosyl)-ATP -> proton + Diphosphate + 1-(5-Phosphoribosyl)-AMP  (cytosol)
   Genes: T335_RS0109475 and T335_RS0109475

3. phosphoribosyl-AMP cyclohydrolase, EC 3.5.4.19
   Water + 1-(5-Phosphoribosyl)-AMP -> 1-(5-Phosphoribosyl)-5-[(5-phosphoribosylamino)methylideneamino]imidazole-4-carboxamide  (cytosol)
   Genes: T335_RS0109475 and T335_RS0109475

4. 1-(5-phosphoribosyl)-5-[(5-phosphoribosylamino)methylideneamino)imidazole-4-carboxamide isomerase, EC 5.3.1.16
   1-(5-Phosphoribosyl)-5-[(5-phosphoribosylamino)methylideneamino]imidazole-4-carboxamide <-> 5-[(5-phospho-1-deoxyribulos-1-ylamino)methylideneamino]-1-(5-phosphoribosyl)imidazole-4-carboxamide  (cytosol)
   Genes: T335_RS0109465

5. Imidazole-glycerol-3-phosphate synthase, EC 2.4.2.-
   L-glutamine + 5-[(5-phospho-1-deoxyribulos-1-ylamino)methylideneamino]-1-(5-phosphoribosyl)imidazole-4-carboxamide -> 5-Amino-1-(5-Phospho-D-ribosyl)imidazole-4-carboxamide + D-erythro-1-(Imidazol-4-yl)glycerol 3-phosphate + L-glutamate + proton  (cytosol)
   Genes: T335_RS0109460 and T335_RS0109470

6. imidazoleglycerol-phosphate dehydratase, EC 4.2.1.19
   D-erythro-1-(Imidazol-4-yl)glycerol 3-phosphate -> Water + 3-(Imidazol-4-yl)-2-oxopropyl phosphate  (cytosol)
   Genes: T335_RS0109455

7. Histidinol-phosphate aminotransferase (EC 2.6.1.9)
   2-Oxoglutarate + L-Histidinol phosphate <-> L-glutamate + 3-(Imidazol-4-yl)-2-oxopropyl phosphate  (cytosol)
   Genes: T335_RS20325 and unknown gene

8. histidinol-phosphatase, EC 3.1.3.15
   Water + L-Histidinol phosphate -> L-Histidinol + hydrogenphosphate  (cytosol)
   Genes: T335_RS0102690

9. L-histidinol:NAD+ oxidoreductase
   L-Histidinol + Nicotinamide adenine dinucleotide <-> proton + L-Histidinal + Nicotinamide adenine dinucleotide - reduced  (cytosol)
   Genes: T335_RS0109445

10. L-histidinal:NAD+ oxidoreductase
   Water + L-Histidinal + Nicotinamide adenine dinucleotide -> 2 proton + L-histidine + Nicotinamide adenine dinucleotide - reduced  (cytosol)
   Genes: T335_RS0109445

11. Histidase, EC 4.3.1.3
   L-histidine -> Ammonium + Urocanate  (cytosol)
   Genes: T335_RS0102770

12. Urocanase, EC 4.2.1.49
   Water + Urocanate -> 4-Imidazolone-5-propanoate  (cytosol)
   Genes: T335_RS0105885

13. Imidazolonepropionase, EC 3.5.2.7
   4-Imidazolone-5-propanoate + Water -> N-Formimidoyl-L-glutamate + proton  (cytosol)
   Genes: T335_RS0105895

14. iad[c] amidohydrolase, EC 3.5.1.4
   Water + Indole-3-acetamide -> indole-3-acetate + Ammonium  (cytosol)
   Genes: T335_RS0112605 or T335_RS0102335